# beta-Alanine metabolism - Pseudomonas marincola
KEGG pathway pmao00410
Organism: Pseudomonas marincola (Prokaryotes > Bacteria > other Gammaproteobacteria > Pseudomonas)
Derived from the reference map by orthology, which does not show that the pathway is active here.
Only part of this genome's gene assignments is listed here.
Class: Metabolism > Metabolism of other amino acids

[Pyrimidine degradation, uracil => beta-alanine, thymine => 3-aminoisobutanoate (module M00046, complete in this genome)]
1. Uracil <=> 5,6-Dihydrouracil. 5,6-Dihydrouracil + NAD+ <=> Uracil + NADH + H+ (R00977, EC 1.3.1.1). Catalysed by dihydropyrimidine dehydrogenase (NAD+) subunit PreT: PMYSY11_0476; dihydropyrimidine dehydrogenase (NAD+) subunit PreA: preA (PMYSY11_0475).
2. 5,6-Dihydrouracil <=> 3-Ureidopropionate. 5,6-Dihydrouracil + H2O <=> 3-Ureidopropionate (R02269, EC 3.5.2.2). Catalysed by dihydropyrimidinase: dht (PMYSY11_0477), hyuA (PMYSY11_3417).
3. 3-Ureidopropionate <=> beta-Alanine. 3-Ureidopropionate + H2O <=> beta-Alanine + CO2 + Ammonia (R00905, EC 3.5.1.6). Catalysed by beta-ureidopropionase / N-carbamoyl-L-amino-acid hydrolase: hyuC (PMYSY11_0480).
4. New starting compound: Thymine => (R)-5,6-Dihydrothymine. (R)-5,6-Dihydrothymine + NAD+ <=> Thymine + NADH + H+ (R11026, EC 1.3.1.1). Catalysed by dihydropyrimidine dehydrogenase (NAD+) subunit PreT: PMYSY11_0476; dihydropyrimidine dehydrogenase (NAD+) subunit PreA: preA.
5. (R)-5,6-Dihydrothymine => (R)-3-Ureidoisobutyrate. (R)-5,6-Dihydrothymine + H2O <=> (R)-3-Ureidoisobutyrate (R03055, EC 3.5.2.2). Catalysed by dihydropyrimidinase: dht, hyuA.
6. (R)-3-Ureidoisobutyrate => (R)-3-Amino-2-methylpropanoate. (R)-3-Ureidoisobutyrate + H2O <=> (R)-3-Amino-2-methylpropanoate + CO2 + Ammonia (R04666, EC 3.5.1.6). Catalysed by beta-ureidopropionase / N-carbamoyl-L-amino-acid hydrolase: hyuC.

[Further reactions]
- Propanoyl-CoA <=> Propenoyl-CoA. Electron-transferring flavoprotein + Propanoyl-CoA <=> Reduced electron-transferring flavoprotein + Propenoyl-CoA (R04432, EC 1.3.8.1). Catalysed by butyryl-CoA dehydrogenase: acdA (PMYSY11_2253).
- Propenoyl-CoA <=> 3-Hydroxypropionyl-CoA. 3-Hydroxypropionyl-CoA <=> Propenoyl-CoA + H2O (R03045, EC 4.2.1.17). Catalysed by enoyl-CoA hydratase: paaF (PMYSY11_0789), fadB (PMYSY11_1270); 3-hydroxyacyl-CoA dehydrogenase / enoyl-CoA hydratase / 3-hydroxybutyryl-CoA epimerase: PMYSY11_2645; 3-hydroxyacyl-CoA dehydrogenase / enoyl-CoA hydratase / 3-hydroxybutyryl-CoA epimerase / enoyl-CoA isomerase: fadB (PMYSY11_2800).
- 3-Oxopropanoate => Acetyl-CoA. 3-Oxopropanoate + CoA + NAD+ <=> Acetyl-CoA + CO2 + NADH + H+ (R00705, EC 1.2.1.18, 1.2.1.27). Catalysed by malonate-semialdehyde dehydrogenase (acetylating) / methylmalonate-semialdehyde dehydrogenase: mmsA (PMYSY11_1271), bauC (PMYSY11_3444).
- 3-Oxopropanoate => Acetyl-CoA. 3-Oxopropanoate + CoA + NADP+ <=> Acetyl-CoA + CO2 + NADPH + H+ (R00706, EC 1.2.1.18). Catalysed by malonate-semialdehyde dehydrogenase (acetylating) / methylmalonate-semialdehyde dehydrogenase: mmsA, bauC.
- 3-Oxopropanoate <=> beta-Alanine. L-Alanine + 3-Oxopropanoate <=> Pyruvate + beta-Alanine (R00907, EC 2.6.1.18). Catalysed by beta-alanine--pyruvate transaminase: bauA (PMYSY11_3446).
- beta-Alanine => Pantothenate. ATP + (R)-Pantoate + beta-Alanine <=> AMP + Diphosphate + Pantothenate (R02473, EC 6.3.2.1). Catalysed by pantoate--beta-alanine ligase: panC (PMYSY11_3649).
- 3-Aminopropanal => beta-Alanine. 3-Aminopropanal + NAD+ + H2O <=> beta-Alanine + NADH + H+ (R00904, EC 1.2.1.3). Catalysed by aldehyde dehydrogenase (NAD+): PMYSY11_2128.
- 4-Aminobutyraldehyde => 4-Aminobutanoate. 4-Aminobutyraldehyde + NAD+ + H2O <=> 4-Aminobutanoate + NADH + H+ (R02549, EC 1.2.1.19, 1.2.1.3). Catalysed by aldehyde dehydrogenase (NAD+): PMYSY11_2128; aminobutyraldehyde dehydrogenase: patD (PMYSY11_3334), patD (PMYSY11_3340).

[Modules complete in this genome]
- Pyrimidine degradation, uracil => beta-alanine, thymine => 3-aminoisobutanoate (M00046)
